# Non-homologous end-joining - Desulfoscipio sp. L
KEGG pathway desl03450
Organism: Desulfoscipio sp. L (Prokaryotes > Bacteria > Clostridia > Desulfoscipio)
Genes are placed on KEGG's reference pathway by orthology. The organism may not use every step.
Only part of this genome's gene assignments is listed here.
Class: Genetic Information Processing > Replication and repair

## Genes
- ligD (ABDB91_06730): bifunctional non-homologous end joining protein LigD [K01971; EC 6.5.1.1]
